# Peroxisome - Naumovozyma dairenensis
KEGG pathway ndi04146
Organism: Naumovozyma dairenensis (Eukaryotes > Fungi > Ascomycetes > Saccharomycetes)
Derived from the reference map by orthology, which does not show that the pathway is active here.
Class: Cellular Processes > Transport and catabolism

## Interactions and regulation (reference wiring, genes placed by orthology)
  NDAI0D01440 is linked to NDAI0G01370 (relation type not given).
  NDAI0J01040 is linked to NDAI0C05130 (relation type not given).
  NDAI0C05130 is linked to NDAI0H03410 (relation type not given).
  NDAI0E04390 is linked to NDAI0H03410 (relation type not given).

## Genes
  NDAI0C04430 (NDAI_0C04430): hypothetical protein [K13336]
  NDAI0D04370 (NDAI_0D04370): hypothetical protein [K13337]
  NDAI0D01440 (NDAI_0D01440): hypothetical protein [K13338; EC 3.6.4.-]
  NDAI0G01370 (NDAI_0G01370): hypothetical protein [K13339; EC 3.6.4.-]
  NDAI0J01040 (NDAI_0J01040): hypothetical protein [K13341]
  NDAI0C05130 (NDAI_0C05130): hypothetical protein [K13342]
  NDAI0H03410 (NDAI_0H03410): hypothetical protein [K13343]
  NDAI0E04390 (NDAI_0E04390): hypothetical protein [K13344]
  NDAI0B01460 (NDAI_0B01460): hypothetical protein [K13345]
  NDAI0H00840 (NDAI_0H00840): hypothetical protein [K13346; EC 2.3.2.27]
  NDAI0G01650 (NDAI_0G01650): hypothetical protein [K06664; EC 2.3.2.27, 2.3.2.36]
  NDAI0C06230 (NDAI_0C06230): hypothetical protein [K13348]
  NDAI0G01390 (NDAI_0G01390): hypothetical protein [K13352]
  NDAI0G03700 (NDAI_0G03700): hypothetical protein [K13352]
  NDAI0A04600 (NDAI_0A04600): hypothetical protein [K13354]
  NDAI0G00520 (NDAI_0G00520): hypothetical protein [K12261; EC 4.1.2.63]
  NDAI0I02880 (NDAI_0I02880): hypothetical protein [K00232; EC 1.3.3.6]
  NDAI0C02520 (NDAI_0C02520): hypothetical protein [K07513; EC 2.3.1.16]
  NDAI0F03580 (NDAI_0F03580): hypothetical protein [K13237; EC 1.3.1.124]
  NDAI0D04610 (NDAI_0D04610): hypothetical protein [K15628; EC 7.6.2.4]
  (ALD),: peroxisomal long-chain fatty acid import protein [EC:7.6.2.4]
  NDAI0E01240 (NDAI_0E01240): hypothetical protein [K15628; EC 7.6.2.4]
  NDAI0E00480 (NDAI_0E00480): hypothetical protein [K01897; EC 6.2.1.3]
  NDAI0E03600 (NDAI_0E03600): hypothetical protein [K01897; EC 6.2.1.3]
  NDAI0K00740 (NDAI_0K00740): hypothetical protein [K01897; EC 6.2.1.3]
  NDAI0I01910 (NDAI_0I01910): hypothetical protein [K13239; EC 5.3.3.8]
  NDAI0D02720 (NDAI_0D02720): hypothetical protein [K22587; EC 5.3.3.21]
  NDAI0I00760 (NDAI_0I00760): hypothetical protein [K03426; EC 3.6.1.22]
  NDAI0A06420 (NDAI_0A06420): hypothetical protein [K00624; EC 2.3.1.7]
  NDAI0C01130 (NDAI_0C01130): hypothetical protein [K00624; EC 2.3.1.7]
  NDAI0J00460 (NDAI_0J00460): hypothetical protein [K00624; EC 2.3.1.7]
  NDAI0K01160 (NDAI_0K01160): hypothetical protein [K00869; EC 2.7.1.36]
  NDAI0G03130 (NDAI_0G03130): hypothetical protein [K00830; EC 2.6.1.44, 2.6.1.45, 2.6.1.51]
  NDAI0C06370 (NDAI_0C06370): hypothetical protein [K00273; EC 1.4.3.3]
  NDAI0D04360 (NDAI_0D04360): hypothetical protein [K00031; EC 1.1.1.42]
  NDAI0G00850 (NDAI_0G00850): hypothetical protein [K00031; EC 1.1.1.42]
  NDAI0G05160 (NDAI_0G05160): hypothetical protein [K00031; EC 1.1.1.42]
  NDAI0C05230 (NDAI_0C05230): hypothetical protein [K03781; EC 1.11.1.6]
  NDAI0G01320 (NDAI_0G01320): hypothetical protein [K03781; EC 1.11.1.6]
  NDAI0D00420 (NDAI_0D00420): hypothetical protein [K04565; EC 1.15.1.1]
  NDAI0C04590 (NDAI_0C04590): hypothetical protein [K04564; EC 1.15.1.1]
  NDAI0D00440 (NDAI_0D00440): hypothetical protein [K04564; EC 1.15.1.1]
  NDAI0F01090 (NDAI_0F01090): hypothetical protein [K04564; EC 1.15.1.1]
